Amino Acid Metabolism in Marivita hallyeonensis DSM 29431
Subsystem of EMBL GEMs Marivita hallyeonensis DSM 29431, a genome-scale metabolic model of Marivita hallyeonensis DSM 29431. It holds 4 reactions and 5 genes.
The model file names no subsystems; reactions are grouped by the subsystem or pathway that their identifiers have in BiGG, VMH, KEGG or MetaCyc, so a group may be only a fragment of its pathway.

reaction | equation | compartment | EC | gene rule | PMID
ALAD_L: L-alanine dehydrogenase | L-Alanine + H2O + Nicotinamide adenine dinucleotide → H+ + Nicotinamide adenine dinucleotide - reduced + Ammonium + Pyruvate | cytosol | 1.4.1.1 | WP_072779503.1 | -
PACCOAL2: Phenylacetate-CoA ligase (hydroxyphenylacetate) | ATP + Coenzyme A + 4-Hydroxyphenylacetate → AMP + Diphosphate + 4 Hydroxyphenylacetyl CoA C29H42N7O18P3S | cytosol | 6.2.1.- | WP_072775850.1 | -
PUTA3 | L-Glutamate 5-semialdehyde + H2O + Nicotinamide adenine dinucleotide → L-Glutamate + 2 H+ + Nicotinamide adenine dinucleotide - reduced | cytosol | 1.2.1.88 | WP_072780100.1 | -
ORNTAC: Ornithine transacetylase | N2-Acetyl-L-ornithine + L-Glutamate ⇌ N-Acetyl-L-glutamate + Ornithine | cytosol | 2.3.1.35 | WP_072777178.1 or WP_072777630.1 | -